External stimuli response > pathogen > effector-triggered immunity (ETI) network > RIN4-RPM1 immune signalling > RIN4-regulatory factor (GCN4)
Musa acuminata, MapMan bin assignment (PLAZA 5.0)

Identifier: 26.9.2.2.4
Parent bin: External stimuli response > pathogen > effector-triggered immunity (ETI) network > RIN4-RPM1 immune signalling

Genes assigned to this bin (1):
- Ma09_g30470
